Retinol metabolism - Atta cephalotes (leaf cutting ant)
KEGG pathway acep00830
Organism: Atta cephalotes (leaf cutting ant) (Eukaryotes > Animals > Insects > Hymenoptera)
Genes are placed on KEGG's reference pathway by orthology. The organism may not use every step.
Class: Metabolism > Metabolism of cofactors and vitamins

Reactions:
- Retinoate => all-trans-Retinoyl-beta-glucuronide. Retinoate + UDP-glucuronate <=> all-trans-Retinoyl-beta-glucuronide + UDP (R02902, EC 2.4.1.17). Catalysed by glucuronosyltransferase: 105625600, 105621545, 105622512, 105625775, 105625777, 105623142, 105617951, 105619380, 105626657.
- 11-cis-Retinol => 11-cis-Retinyl palmitate. Palmitoyl-CoA + 11-cis-Retinol <=> CoA + 11-cis-Retinyl palmitate (R08381, EC 2.3.1.76). Catalysed by diacylglycerol O-acyltransferase 1: mdy (105618616).
- 9-cis-Retinol <=> 9-cis-Retinal. 9-cis-Retinol + NADP+ <=> 9-cis-Retinal + NADPH + H+ (R08383, EC 1.1.1.-). Catalysed by dehydrogenase/reductase SDR family member 4: DHRS4 (105620169); retinol dehydrogenase 12: 105626379.
- Retinol <=> Retinal. Retinol + NAD+ <=> Retinal + NADH + H+ (R02124, EC 1.1.1.1, 1.1.1.105). Catalysed by S-(hydroxymethyl)glutathione dehydrogenase / alcohol dehydrogenase: Fdh (105627769); all-trans-retinol dehydrogenase (NAD+): 105620170, 105623936, Ldsdh1 (105625104), 105625156, firl (105624389), 105623670, 105623671, 105623693.
- Retinol => Retinyl ester. Acyl-CoA + Retinol <=> CoA + Retinyl ester (R02366, EC 2.3.1.76). Catalysed by diacylglycerol O-acyltransferase 1: mdy.
- Retinol <=> Retinyl palmitate. Palmitoyl-CoA + Retinol <=> CoA + Retinyl palmitate (R02367, EC 2.3.1.76). Catalysed by diacylglycerol O-acyltransferase 1: mdy.
- Retinol <=> Retinal. Retinol + NADP+ <=> Retinal + NADPH + H+ (R08379, EC 1.1.1.300). Catalysed by dehydrogenase/reductase SDR family member 4: DHRS4; retinol dehydrogenase 12: 105626379.
